One subsystem of AGORA2 Prevotella buccae D17, a genome-scale metabolic model of Prevotella buccae D17, version 2.01: 13 reactions and 20 genes.
Reactions are grouped by the subsystem they have in other AGORA2 strains.

1. 3-deoxy-D-arabino-heptulosonate 7-phosphate synthetase, EC 4.1.2.15
   D-Erythrose 4-phosphate + Water + Phosphoenolpyruvate → 2-Dehydro-3-deoxy-D-arabino-heptonate 7-phosphate + hydrogenphosphate  (cytoplasm)
   Genes: unknown genes and HMPREF0649_RS11435

2. 3-dehydroquinate synthase, EC 4.2.3.4
   2-Dehydro-3-deoxy-D-arabino-heptonate 7-phosphate → 3-Dehydroquinate + hydrogenphosphate  (cytoplasm)
   Genes: WP_004343018.1 or HMPREF0649_RS10825

3. 3-dehydroquinate dehydratase, irreversible, EC 4.2.1.10
   3-Dehydroquinate → 3-Dehydroshikimate + Water  (cytoplasm)
   Genes: HMPREF0649_RS10510 or WP_004342928.1

4. shikimate dehydrogenase, EC 1.1.1.25
   3-Dehydroshikimate + proton + Nicotinamide adenine dinucleotide phosphate - reduced ⇌ Nicotinamide adenine dinucleotide phosphate + Shikimate  (cytoplasm)
   Genes: HMPREF0649_RS06395 or WP_004341880.1

5. shikimate kinase, EC 2.7.1.71
   ATP + Shikimate → ADP + proton + Shikimate 5-phosphate  (cytoplasm)
   Genes: 575611.3.834_1.peg

6. 3-phosphoshikimate 1-carboxyvinyltransferase, EC 2.5.1.19
   Phosphoenolpyruvate + Shikimate 5-phosphate ⇌ 5-O-(1-Carboxyvinyl)-3-phosphoshikimate + hydrogenphosphate  (cytoplasm)
   Genes: 575611.3.1551_6.peg

7. chorismate synthase, EC 4.2.3.5
   5-O-(1-Carboxyvinyl)-3-phosphoshikimate → chorismate + hydrogenphosphate  (cytoplasm)
   Genes: 575611.3.141_9.peg

8. chorismate mutase, EC 5.4.99.5
   chorismate → Prephenate  (cytoplasm)
   Genes: 575611.3.2289.peg

9. L-arogenate:2-oxoglutarate aminotransferase, EC 2.6.1.57
   L-Arogenate + Oxaloacetate ⇌ L-aspartate + Prephenate  (cytoplasm)
   Genes: 575611.3.1160_21.peg or 575611.3.1332_20.peg or 575611.3.1832_21.peg or 575611.3.2288_16_21.peg or 575611.3.2288_16_21.peg or 575611.3.79_21.peg

10. prephenate dehydratase, EC 4.2.1.51
   proton + Prephenate → Carbon dioxide + Water + keto-phenylpyruvate  (cytoplasm)
   Genes: 575611.3.2287_13.peg

11. Phenylalanine Transaminase, EC 2.6.1.1, 2.6.1.42, 2.6.1.5, 2.6.1.57, 2.6.1.58, 2.6.1.9
   2-Oxoglutarate + L-phenylalanine ⇌ L-glutamate + keto-phenylpyruvate  (cytoplasm)
   Genes: 575611.3.1160_21.peg or 575611.3.1332_20.peg or 575611.3.1832_21.peg or 575611.3.2288_16_21.peg or 575611.3.2288_16_21.peg or 575611.3.79_21.peg

12. 3,4-Dihydroxy-L-phenylalanine:2-oxoglutarate aminotransferase
   2 L-dopa + 2 2-Oxoglutarate ⇌ 2 3-(4-hydroxyphenyl)pyruvate + 2 L-glutamate + O2  (cytoplasm)
   Genes: WP_004343440.1

13. L-Phenylalanine ammonia-lyase
   L-phenylalanine ⇌ trans-Cinnamate + Ammonium  (cytoplasm)
   Genes: HMPREF0649_RS01840 or WP_004340532.1

Genes: 575611.3.2289.peg, 575611.3.141_9.peg, HMPREF0649_RS11435, WP_004343440.1, WP_004343018.1, HMPREF0649_RS10825, HMPREF0649_RS10510, WP_004342928.1, 575611.3.1160_21.peg, 575611.3.1332_20.peg, 575611.3.1832_21.peg, 575611.3.2288_16_21.peg, 575611.3.79_21.peg, 575611.3.2287_13.peg, 575611.3.1551_6.peg, HMPREF0649_RS01840, WP_004340532.1, HMPREF0649_RS06395, WP_004341880.1, 575611.3.834_1.peg

Subsystem: Phenylalanine metabolism